Canonical and non-canonical TGF-B signaling
Pan troglodytes pathway, WikiPathways WP3874
This pathway was inferred from Homo sapiens pathway WP3874.gpml (WP3874_r141036) with a 96.0% conversion rate.
Classified as: trabecular meshwork cell; Bone morphogenetic proteins signaling pathway; primary angle-closure glaucoma

This pathway is modeled after Figure 9 in the article "Gremlin utilizes canonical and non-canonical TGFB signaling to induce lysyl oxidase (LOX) genes in human trabecular meshwork cells". Gremlin is enables the TGF-B signaling pathways to oversee LOX and LOXL proteins and also demonstrates that the non-canonical JNK1/2 complex, canonical SMAD, and P38 signaling pathways are involved in this pathway. TGF-B signaling is possible through Gremlin's ability to bock the BMP signaling pathway which inhibits TGF-B receptors.

Proteins on this pathway have targeted assays available via the CPTAC Assay Portal

Interactions (the order is not curated; it follows the arrows of the diagram):
1. GREM1 leads to TGFB1
2. TGFB1 binds TGFBR2:TGFBR1 complex
3. TGFBR2:TGFBR1 complex leads to SMAD4:SMAD3 {P}:SMAD2 {P} complex
4. TGFBR2:TGFBR1 complex leads to MAPK9 {P}:MAPK8 {P} complex
5. TGFBR2:TGFBR1 complex leads to MAPK14 {P}
6. SMAD4:SMAD3 {P}:SMAD2 {P} complex leads to (LOXL4, LOXL2, LOXL1, LOX)
7. (LOXL4, LOXL2, LOXL1, LOX) leads to (LOXL4, LOXL2, LOX, LOXL1)
8. MAPK9 {P}:MAPK8 {P} complex leads to (LOX, LOXL1)
9. (LOX, LOXL1) leads to (LOX, LOXL1)
10. MAPK14 {P} leads to (LOXL1, LOXL4)
11. (LOXL1, LOXL4) leads to (LOXL1, LOXL4)
12. BMP1 inhibits TGFBR2
13. BMP1 binds BMPR2

Genes and proteins (17): SMAD4, BMPR2, MAPK14, SMAD3, LOXL4, BMP1, LOXL2, LOXL1, GREM1, LOX, MAPK9, MAPK8, TGFBR2, SMAD2, TGFBR1, BMPR1A, TGFB1

Diagram labels: Trabecular meshwork cell; Nucleus
References:
- Sethi A et al. (2013) Gremlin utilizes canonical and non-canonical TGFβ signaling to induce lysyl oxidase (LOX) genes in human trabecular meshwork cells. Exp Eye Res. PMID 23748100